EMBL GEMs Clostridium hydrogeniformans DSM 21757: Histidine metabolism
Organism: Clostridium hydrogeniformans DSM 21757
5 reactions and 5 genes.
The model file names no subsystems; reactions are grouped by the subsystem or pathway that their identifiers have in BiGG, VMH, KEGG or MetaCyc, so a group may be only a fragment of its pathway.

1. Allantoate amidinohydrolase  reversible, EC 3.5.3.4
   Allantoate + H2O ⇌ (-)-Ureidoglycolate + Urea  (cytosol)

2. Histidase r, EC 4.3.1.3
   L-Histidine → Ammonium + Urocanate  (cytosol)
   Genes: WP_034850040.1

3. Urocanase, EC 4.2.1.49
   H2O + Urocanate → 4-Imidazolone-5-propanoate  (cytosol)
   Genes: WP_027632255.1

4. Imidazolonepropionase, EC 3.5.2.7
   H2O + 4-Imidazolone-5-propanoate → H+ + N-Formimidoyl-L-glutamate  (cytosol)
   Genes: WP_027632257.1

5. Phosphoribosylpyrophosphate synthetase, EC 2.7.6.1
   ATP + Alpha-D-Ribose 5-phosphate ⇌ AMP + H+ + 5-Phospho-alpha-D-ribose 1-diphosphate  (cytosol)
   Genes: WP_027632090.1 or WP_027632553.1

Genes: WP_034850040.1, WP_027632257.1, WP_027632090.1, WP_027632553.1, WP_027632255.1